Citric Acid Cycle in Aestuariivita atlantica 22II S11 z3
Subsystem of EMBL GEMs Aestuariivita atlantica 22II S11 z3, a genome-scale metabolic model of Aestuariivita atlantica 22II S11 z3. It holds 9 reactions and 10 genes.
The model file names no subsystems; reactions are grouped by the subsystem or pathway that their identifiers have in BiGG, VMH, KEGG or MetaCyc, so a group may be only a fragment of its pathway.

reaction | equation | compartment | EC | gene rule | PMID
Oxoglutarate dehydrogenase (dihydrolipoamide S-succinyltransferase) | CoA + S Succinyldihydrolipoamide → Succinyl-CoA + Dihydrolipoamide | cytosol | 2.3.1.61 | WP_050530550.1 | -
Succinyl-CoA synthetase (ADP-forming) | ATP + CoA + Succinate ⇌ ADP + Phosphate + Succinyl-CoA | cytosol | 6.2.1.5 | (WP_050528848.1 and WP_050530547.1) or (WP_050530546.1 and WP_050530547.1) | -
Fumarase | Fumarate + H2O ⇌ L-Malate | cytosol | 4.2.1.2 | WP_050529173.1 | -
Malate dehydrogenase | L-Malate + NAD+ ⇌ H+ + NADH + Oxaloacetate | cytosol | 1.1.1.37 | WP_050530545.1 | -
Citrate synthase | Acetyl-CoA + H2O + Oxaloacetate → Citrate + CoA + H+ | cytosol | 2.3.3.3 | WP_050531471.1 or WP_050532063.1 | -
Aconitase | Citrate ⇌ Isocitrate | cytosol | 4.2.1.3 | WP_050529110.1 | -
Aconitase (half-reaction B, Isocitrate hydro-lyase) | Cis-Aconitate + H2O ⇌ Isocitrate | cytosol | 4.2.1.3 | WP_050529110.1 | -
Isocitrate dehydrogenase (NADP) | Isocitrate + NADP+ ⇌ 2-Oxoglutarate + CO2 + NADPH | cytosol | 1.1.1.42 | WP_050531448.1 | -
Aconitase (half-reaction A, Citrate hydro-lyase) | Citrate ⇌ Cis-Aconitate + H2O | cytosol | 4.2.1.3 | WP_050529110.1 | -